Pentose phosphate pathway - Thermodesulfatator indicus
KEGG pathway tid00030
Organism: Thermodesulfatator indicus (Prokaryotes > Bacteria > Thermodesulfobacteriota > Thermodesulfatator)
Genes are placed on KEGG's reference pathway by orthology. The organism may not use every step.
Class: Metabolism > Carbohydrate metabolism

The pentose phosphate pathway is a process of glucose turnover that produces NADPH as reducing equivalents and pentoses as essential parts of nucleotides. There are two different phases in the pathway. One is irreversible oxidative phase in which glucose-6P is converted to ribulose-5P by oxidative decarboxylation, and NADPH is generated. The other is reversible non-oxidative phase in which phosphorylated sugars are interconverted to generate xylulose-5P, ribulose-5P, and ribose-5P. Phosphoribosyl pyrophosphate (PRPP) formed from ribose-5P is an activated compound used in the biosynthesis of histidine and purine/pyrimidine nucleotides. This pathway map also shows the Entner-Doudoroff pathway where 6-P-gluconate is dehydrated and then cleaved into pyruvate and glyceraldehyde-3P.

## Pentose phosphate pathway, non-oxidative phase, fructose-6P => ribose-5P (module M00007, complete in this genome)
(1) D-Fructose 6-phosphate + D-Glyceraldehyde 3-phosphate <=> D-Erythrose 4-phosphate + D-Xylulose 5-phosphate (R01067, EC 2.2.1.1). Catalysed by transketolase: Thein_0482.
(2) D-Erythrose 4-phosphate + D-Fructose 6-phosphate <=> Sedoheptulose 7-phosphate + D-Glyceraldehyde 3-phosphate. Sedoheptulose 7-phosphate + D-Glyceraldehyde 3-phosphate <=> D-Erythrose 4-phosphate + D-Fructose 6-phosphate (R08575, EC 2.2.1.2). Catalysed by transaldolase: Thein_0556.
(3) Sedoheptulose 7-phosphate + D-Glyceraldehyde 3-phosphate <=> D-Ribose 5-phosphate + D-Xylulose 5-phosphate (R01641, EC 2.2.1.1). Catalysed by transketolase: Thein_0482.
(4) D-Xylulose 5-phosphate <=> D-Ribulose 5-phosphate. D-Ribulose 5-phosphate <=> D-Xylulose 5-phosphate (R01529, EC 5.1.3.1). Catalysed by ribulose-phosphate 3-epimerase: Thein_0314.
(5) D-Ribulose 5-phosphate <=> D-Ribose 5-phosphate. D-Ribose 5-phosphate <=> D-Ribulose 5-phosphate (R01056, EC 5.3.1.6). Catalysed by ribose 5-phosphate isomerase B: Thein_0380.

## Pentose phosphate pathway (Pentose phosphate cycle) (module M00004, partly present)
(1) beta-D-Glucose 6-phosphate => D-Glucono-1,5-lactone 6-phosphate. Reaction R02736 or R10907. No gene is listed for this step.
(2) D-Glucono-1,5-lactone 6-phosphate => 6-Phospho-D-gluconate. Reaction R02035. No gene is listed for this step.
(3) 6-Phospho-D-gluconate => D-Ribulose 5-phosphate. Reaction R01528 or R10221. No gene is listed for this step.
(4) D-Ribulose 5-phosphate <=> D-Xylulose 5-phosphate. Reaction R01529 (Thein_0314), as in step 4 of module M00007.
(5) From the product of step 3: D-Ribulose 5-phosphate <=> D-Ribose 5-phosphate. Reaction R01056 (Thein_0380), as in step 5 of module M00007.
(6) D-Ribose 5-phosphate + D-Xylulose 5-phosphate <=> Sedoheptulose 7-phosphate + D-Glyceraldehyde 3-phosphate. Reaction R01641 (Thein_0482), as in step 3 of module M00007.
(7) Sedoheptulose 7-phosphate + D-Glyceraldehyde 3-phosphate <=> D-Erythrose 4-phosphate + D-Fructose 6-phosphate. Reaction R08575 (Thein_0556), as in step 2 of module M00007.
(8) D-Erythrose 4-phosphate + D-Xylulose 5-phosphate <=> D-Fructose 6-phosphate + D-Glyceraldehyde 3-phosphate. Reaction R01067 (Thein_0482), as in step 1 of module M00007.
(9) D-Fructose 6-phosphate <=> alpha-D-Glucose 6-phosphate. alpha-D-Glucose 6-phosphate <=> D-Fructose 6-phosphate (R13199, EC 5.3.1.9). Catalysed by glucose-6-phosphate isomerase: Thein_0049.
(10) alpha-D-Glucose 6-phosphate <=> beta-D-Glucose 6-phosphate (R02739, EC 5.3.1.9). Catalysed by glucose-6-phosphate isomerase: Thein_0049.

## Formaldehyde assimilation, ribulose monophosphate pathway (module M00345, partly present)
(1) D-Ribulose 5-phosphate + Formaldehyde <=> D-arabino-Hex-3-ulose 6-phosphate. Reaction R05338. No gene is listed for this step.
(2) D-arabino-Hex-3-ulose 6-phosphate <=> D-Fructose 6-phosphate. Reaction R05339. No gene is listed for this step.
(3) D-Fructose 6-phosphate => D-Fructose 1,6-bisphosphate. ATP + D-Fructose 6-phosphate <=> ADP + D-Fructose 1,6-bisphosphate (R00756, EC 2.7.1.11). Catalysed by 6-phosphofructokinase 1: Thein_0888.
(4) D-Fructose 1,6-bisphosphate <=> D-Glyceraldehyde 3-phosphate. D-Fructose 1,6-bisphosphate <=> Glycerone phosphate + D-Glyceraldehyde 3-phosphate (R01068, EC 4.1.2.13). Catalysed by fructose 1,6-bisphosphate aldolase/phosphatase: Thein_1892; fructose-bisphosphate aldolase, class II: Thein_1559.

## Further reactions
- D-Ribose 5-phosphate <=> 5-Phospho-alpha-D-ribose 1-diphosphate. ATP + D-Ribose 5-phosphate <=> AMP + 5-Phospho-alpha-D-ribose 1-diphosphate (R01049, EC 2.7.6.1). Catalysed by ribose-phosphate pyrophosphokinase: Thein_1531.
- D-Glyceraldehyde => D-Glycerate. D-Glyceraldehyde + H2O + Oxidized ferredoxin <=> D-Glycerate + H+ + Reduced ferredoxin (R08571, EC 1.2.7.5). Catalysed by aldehyde:ferredoxin oxidoreductase: Thein_2108, Thein_2110.
- D-Fructose 1,6-bisphosphate => D-Fructose 6-phosphate. D-Fructose 1,6-bisphosphate + H2O <=> D-Fructose 6-phosphate + Orthophosphate (R00762, EC 3.1.3.11). Catalysed by fructose 1,6-bisphosphate aldolase/phosphatase: Thein_1892.
- alpha-D-Glucose 6-phosphate <=> beta-D-Fructose 6-phosphate (R02740, EC 5.3.1.9). Catalysed by glucose-6-phosphate isomerase: Thein_0049.
- alpha-D-Ribose 1-phosphate <=> D-Ribose 5-phosphate (R01057, EC 5.4.2.2). Catalysed by phosphomannomutase / phosphoglucomutase: Thein_2165.
- 2-Deoxy-D-ribose 5-phosphate <=> D-Glyceraldehyde 3-phosphate. 2-Deoxy-D-ribose 5-phosphate <=> D-Glyceraldehyde 3-phosphate + Acetaldehyde (R01066, EC 4.1.2.4). Catalysed by deoxyribose-phosphate aldolase: Thein_0176.

## Modules complete in this genome
- PRPP biosynthesis, ribose-5P => PRPP (M00005)
- Pentose phosphate pathway, non-oxidative phase, fructose-6P => ribose-5P (M00007)
